# Phenylalanine metabolism - Capnocytophaga cynodegmi
KEGG pathway ccyn00360
Organism: Capnocytophaga cynodegmi (Prokaryotes > Bacteria > Bacteroidota > Capnocytophaga)
Derived from the reference map by orthology, which does not show that the pathway is active here.
Class: Metabolism > Amino acid metabolism

Reactions
  Phenylacetyl-CoA => 2-(1,2-Epoxy-1,2-dihydrophenyl)acetyl-CoA. Phenylacetyl-CoA + Oxygen + NADPH + H+ <=> 2-(1,2-Epoxy-1,2-dihydrophenyl)acetyl-CoA + H2O + NADP+ (R09838, EC 1.14.13.149). Catalysed by ring-1,2-phenylacetyl-CoA epoxidase subunit PaaE: CGC48_01130.
  Phenylpyruvate <=> L-Phenylalanine. L-Phenylalanine + 2-Oxoglutarate <=> Phenylpyruvate + L-Glutamate (R00694, EC 2.6.1.1). Catalysed by aspartate aminotransferase: CGC48_00150, CGC48_09375.

Compounds on the reference map, across all species
Pyruvate; Acetyl-CoA; Succinate; L-Phenylalanine; L-Tyrosine; Acetaldehyde; Succinyl-CoA; Fumarate; Phenylpyruvate; trans-Cinnamate; Benzoyl-CoA; Phenylacetyl-CoA; 2-Hydroxy-2,4-pentadienoate; Phenylacetaldehyde; 4-Hydroxyphenylacetate; 3-(2-Hydroxyphenyl)propanoate; trans-2-Hydroxycinnamate; alpha-Oxo-benzeneacetic acid; 3-Oxoadipyl-CoA; D-Phenylalanine; 2-Phenylacetamide; 2-Hydroxy-3-phenylpropenoate; N-Acetyl-L-phenylalanine; 4-Hydroxy-2-oxopentanoate; 3-(2,3-Dihydroxyphenyl)propanoate; Phenylacetylglutamine; 2-Hydroxy-6-oxonona-2,4-diene-1,9-dioate; Phenethylamine; 3-Hydroxyphenylacetate; Phenylacetylglycine; Phenyllactate; Phenylpropanoate; 2-Hydroxyphenylacetate; Phenylethyl alcohol; 2,6-Dihydroxyphenylacetate; Phenylacetic acid; 3-(3-Hydroxyphenyl)propanoic acid; cis-3-(Carboxy-ethyl)-3,5-cyclo-hexadiene-1,2-diol; trans-3-Hydroxycinnamate; cis-3-(3-Carboxyethenyl)-3,5-cyclohexadiene-1,2-diol; trans-2,3-Dihydroxycinnamate; 2-Hydroxy-6-ketononatrienedioate; 5-Carboxy-2-pentenoyl-CoA; (3S)-3-Hydroxyadipyl-CoA; Phenylglyoxylyl-CoA; 3-Oxo-5,6-dehydrosuberyl-CoA; 3-Oxo-5,6-dehydrosuberyl-CoA semialdehyde; 2-Oxepin-2(3H)-ylideneacetyl-CoA; 2-(1,2-Epoxy-1,2-dihydrophenyl)acetyl-CoA

Related pathways
  Glycolysis / Gluconeogenesis; Citrate cycle (TCA cycle); Tyrosine metabolism; Benzoate degradation; Phenylalanine, tyrosine and tryptophan biosynthesis
